L-threonine degradation via oxydo-reductase pathway in Bremerella volcania

Class: Amino-acid degradation. Proteins placed by automatic annotation (unreviewed entries).

Sub-pathway: glycine from L-threonine
Step 1 of 2: L-threonine 3-dehydrogenase (EC 1.1.1.103). Genes: tdh (Pan97_30480, A0A518C9U4)
  L-threonine + NAD(+) = (2S)-2-amino-3-oxobutanoate + NADH + H(+) [RHEA:13161]
Step 2 of 2: glycine C-acetyltransferase (EC 2.3.1.29). Genes: kbl (Pan97_30490, A0A518C9Y4)
  glycine + acetyl-CoA = (2S)-2-amino-3-oxobutanoate + CoA [RHEA:20736]
